Protein homeostasis > proteolysis > serine-type peptidase activities > S8-class protease (subtilisin) families > protease (SBT6.1)
Oryza sativa Kitaake, MapMan bin assignment (PLAZA 5.0)

Identifier: 19.4.2.1.6
Parent bin: Protein homeostasis > proteolysis > serine-type peptidase activities > S8-class protease (subtilisin) families

Genes assigned to this bin (1):
- OsKitaake06g045700
